Myo-inositol degradation into D-glucuronate in Panaeolus cyanescens

Class: Polyol metabolism. Proteins placed by automatic annotation (unreviewed entries).

Sub-pathway: D-glucuronate from myo-inositol
Step 1 of 1: inositol oxygenase (EC 1.13.99.1). Genes: CVT24_000014 (A0A409VSL0)
  myo-inositol + O2 = D-glucuronate + H2O + H(+) [RHEA:23696]
